Organism: Desulfomonile tiedjei DSM 6799, genome GCF_000266945.1 (Thermodesulfobacteriota); 5 of 9 orthologous groups of one pathway present.

- NadB, Aspartate oxidase (COG0029; EC 1.4.3.16): DESTI_RS09450 (WP_014809740.1, 574 aa), DESTI_RS16190 (WP_014811043.1, 541 aa), DESTI_RS22390 (WP_014812261.1, 559 aa)
  L-aspartate + O2 = iminosuccinate + H2O2
- PncB, Nicotinate phosphoribosyltransferase (COG1488; EC 6.3.4.21): DESTI_RS20295 (WP_014811852.1, 521 aa)
  5-phospho-alpha-D-ribose 1-diphosphate + nicotinate + ATP + H2O = nicotinate beta-D-ribonucleotide + ADP + phosphate + diphosphate
- NadD, Nicotinate mononucleotide adenylyltransferase (COG1057; EC 2.7.7.18): DESTI_RS23490 (WP_014812468.1, 229 aa)
  nicotinate beta-D-ribonucleotide + ATP + H(+) = deamido-NAD(+) + diphosphate
- NadE, NAD+ synthase (COG0171; EC 6.3.1.5): DESTI_RS17955 (WP_014811384.1, 573 aa)
  deamido-NAD(+) + NH4(+) + ATP = AMP + diphosphate + NAD(+) + H(+)
- PncC, Nicotinamide mononucleotide deamidase (COG1546; EC 3.5.1.42): DESTI_RS12830 (WP_014810397.1, 424 aa)
  beta-nicotinamide D-ribonucleotide + H2O = nicotinate beta-D-ribonucleotide + NH4(+)
Not found in this genome: NadA (COG0379), NadC (COG0157), NadR (COG1056), NadR3 (COG3172)

Pathway or system: NAD biosynthesis.
